Organism: Streptomyces colonosanans. Proteins placed by automatic annotation (unreviewed entries).

Sub-pathway: L-valine from pyruvate
Step 1 of 4: acetolactate synthase (EC 2.2.1.6). Genes: BIV24_09525 (A0A1S2PNE2), BIV24_09530 (A0A1S2PQP6)
  2 pyruvate + H(+) = (2S)-2-acetolactate + CO2 [RHEA:25249]
Step 2 of 4: ketol-acid reductoisomerase (NADP(+)) (EC 1.1.1.86); ketol-acid reductoisomerase [NAD(P)(+)] (EC 1.1.1.383). Genes: ilvC (BIV24_09535, A0A1S2PPC9)
  (2R)-2,3-dihydroxy-3-methylbutanoate + NADP(+) = (2S)-2-acetolactate + NADPH + H(+) [RHEA:22068]
  (2R,3R)-2,3-dihydroxy-3-methylpentanoate + NADP(+) = (S)-2-ethyl-2-hydroxy-3-oxobutanoate + NADPH + H(+) [RHEA:13493]
Step 3 of 4: dihydroxy-acid dehydratase (EC 4.2.1.9). Genes: ilvD (BIV24_30790, A0A1S2NTS7)
  (2R,3R)-2,3-dihydroxy-3-methylpentanoate = (S)-3-methyl-2-oxopentanoate + H2O [RHEA:27694]
  (2R)-2,3-dihydroxy-3-methylbutanoate = 3-methyl-2-oxobutanoate + H2O [RHEA:24809]
Step 4 of 4: branched-chain-amino-acid transaminase (EC 2.6.1.42). Genes: BIV24_09600 (A0A1S2PN73)
  L-leucine + 2-oxoglutarate = 4-methyl-2-oxopentanoate + L-glutamate [RHEA:18321]
  L-valine + 2-oxoglutarate = 3-methyl-2-oxobutanoate + L-glutamate [RHEA:24813]
  L-isoleucine + 2-oxoglutarate = (S)-3-methyl-2-oxopentanoate + L-glutamate [RHEA:24801]

Pathway: L-valine biosynthesis (amino-acid biosynthesis) in Streptomyces colonosanans.
